Organism: Paenibacillus xerothermodurans. Proteins placed by automatic annotation (unreviewed entries).

Sub-pathway: AMP from IMP
Step 1 of 2: adenylosuccinate synthase (EC 6.3.4.4). Genes: purA (CBW46_020405, A0A2W1NMI3)
  IMP + L-aspartate + GTP = N(6)-(1,2-dicarboxyethyl)-AMP + GDP + phosphate + 2 H(+) [RHEA:15753]
Step 2 of 2: adenylosuccinate lyase (EC 4.3.2.2). Genes: CBW46_013775 (A0A2W1NR55)
  N(6)-(1,2-dicarboxyethyl)-AMP = fumarate + AMP [RHEA:16853]
  (2S)-2-[5-amino-1-(5-phospho-beta-D-ribosyl)imidazole-4-carboxamido]succinate = 5-amino-1-(5-phospho-beta-D-ribosyl)imidazole-4-carboxamide + fumarate [RHEA:23920]

Pathway: AMP biosynthesis via de novo pathway (purine metabolism) in Paenibacillus xerothermodurans.
